Thiamine metabolism - Sphaerobacter thermophilus
KEGG pathway sti00730
Organism: Sphaerobacter thermophilus (Prokaryotes > Bacteria > Thermomicrobiota > Sphaerobacter)
Genes are placed on KEGG's reference pathway by orthology. The organism may not use every step.
Class: Metabolism > Metabolism of cofactors and vitamins

Thiamine biosynthesis, prokaryotes, AIR (+ DXP/glycine) => TMP/TPP (module M00895, partly present)
1. Sulfur-carrier protein => Adenylyl-[sulfur-carrier protein]. Reaction R07459. No gene is listed for this step.
2. Adenylyl-[sulfur-carrier protein] => Thiocarboxy-[sulfur-carrier protein]. [Enzyme]-S-sulfanylcysteine + Adenylyl-[sulfur-carrier protein] + Reduced acceptor <=> AMP + Thiocarboxy-[sulfur-carrier protein] + [Enzyme]-cysteine + Acceptor (R07461, EC 2.8.1.4). Catalysed by tRNA uracil 4-sulfurtransferase: Sthe_2676.
3. New starting compound: Glycine => Iminoglycine. Glycine + Oxygen <=> Iminoglycine + Hydrogen peroxide (R07463, EC 1.4.3.19). Catalysed by glycine oxidase: Sthe_2313.
4. 1-Deoxy-D-xylulose 5-phosphate + Iminoglycine + Thiocarboxy-[sulfur-carrier protein] => 2-[(2R,5Z)-2-Carboxy-4-methylthiazol-5(2H)-ylidene]ethyl phosphate. 1-Deoxy-D-xylulose 5-phosphate + Iminoglycine + Thiocarboxy-[sulfur-carrier protein] <=> 2-[(2R,5Z)-2-Carboxy-4-methylthiazol-5(2H)-ylidene]ethyl phosphate + Sulfur-carrier protein + 2 H2O (R10247, EC 2.8.1.10). Catalysed by thiazole synthase: Sthe_1495.
5. 2-[(2R,5Z)-2-Carboxy-4-methylthiazol-5(2H)-ylidene]ethyl phosphate <=> 2-(2-Carboxy-4-methylthiazol-5-yl)ethyl phosphate (R09977, EC 5.3.99.10). Catalysed by thiazole tautomerase (transcriptional regulator TenI): Sthe_1493.
6. New starting compound: Aminoimidazole ribotide => 4-Amino-2-methyl-5-(phosphooxymethyl)pyrimidine. Reaction R03472. No gene is listed for this step.
7. 4-Amino-2-methyl-5-(phosphooxymethyl)pyrimidine => 4-Amino-5-hydroxymethyl-2-methylpyrimidine diphosphate. ATP + 4-Amino-2-methyl-5-(phosphooxymethyl)pyrimidine <=> ADP + 4-Amino-5-hydroxymethyl-2-methylpyrimidine diphosphate (R04509, EC 2.7.4.7). Catalysed by hydroxymethylpyrimidine/phosphomethylpyrimidine kinase: Sthe_1496.
8. 4-Amino-5-hydroxymethyl-2-methylpyrimidine diphosphate + 2-(2-Carboxy-4-methylthiazol-5-yl)ethyl phosphate => Thiamin monophosphate. 4-Amino-5-hydroxymethyl-2-methylpyrimidine diphosphate + 2-(2-Carboxy-4-methylthiazol-5-yl)ethyl phosphate <=> Thiamin monophosphate + Diphosphate + CO2 (R10712, EC 2.5.1.3). Catalysed by thiamine-phosphate pyrophosphorylase: Sthe_1494.
9. Thiamin monophosphate => Thiamin diphosphate. ATP + Thiamin monophosphate <=> ADP + Thiamin diphosphate (R00617, EC 2.7.4.16). Catalysed by thiamine-monophosphate kinase: Sthe_0905.

Thiamine salvage pathway, HMP/HET => TMP (module M00899, partly present)
1. 5-(2-Hydroxyethyl)-4-methylthiazole => 4-Methyl-5-(2-phosphooxyethyl)thiazole. Reaction R04448. No gene is listed for this step.
2. New starting compound: 4-Amino-5-hydroxymethyl-2-methylpyrimidine => 4-Amino-2-methyl-5-(phosphooxymethyl)pyrimidine. ATP + 4-Amino-5-hydroxymethyl-2-methylpyrimidine <=> ADP + 4-Amino-2-methyl-5-(phosphooxymethyl)pyrimidine (R03471, EC 2.7.1.49). Catalysed by hydroxymethylpyrimidine/phosphomethylpyrimidine kinase: Sthe_1496.
3. 4-Amino-2-methyl-5-(phosphooxymethyl)pyrimidine => 4-Amino-5-hydroxymethyl-2-methylpyrimidine diphosphate. Reaction R04509 (Sthe_1496), as in step 7 of module M00895.
4. 4-Amino-5-hydroxymethyl-2-methylpyrimidine diphosphate + 4-Methyl-5-(2-phosphooxyethyl)thiazole => Thiamin monophosphate. 4-Amino-5-hydroxymethyl-2-methylpyrimidine diphosphate + 4-Methyl-5-(2-phosphooxyethyl)thiazole <=> Diphosphate + Thiamin monophosphate (R03223, EC 2.5.1.3). Catalysed by thiamine-phosphate pyrophosphorylase: Sthe_1494.

Further reactions
Thiamin monophosphate => Thiamine. Thiamin monophosphate + H2O <=> Thiamine + Orthophosphate (R02135, EC 3.1.3.100). Catalysed by ribosome biogenesis GTPase / thiamine phosphate phosphatase: Sthe_3098.
Thiamin diphosphate => Thiamin monophosphate. Thiamin diphosphate + H2O <=> Thiamin monophosphate + Orthophosphate (R00615, EC 3.6.1.-). Catalysed by ribosome biogenesis GTPase / thiamine phosphate phosphatase: Sthe_3098.
Thiamin diphosphate => Thiamin triphosphate. Thiamin diphosphate + ADP <=> Thiamin triphosphate + AMP (R11319, EC 2.7.4.3). Catalysed by adenylate kinase: Sthe_1057.
Thiamine => 4-Amino-5-hydroxymethyl-2-methylpyrimidine + 5-(2-Hydroxyethyl)-4-methylthiazole. Thiamine + H2O <=> 4-Amino-5-hydroxymethyl-2-methylpyrimidine + 5-(2-Hydroxyethyl)-4-methylthiazole + H+ (R02133, EC 3.5.99.2). Catalysed by thiaminase (transcriptional activator TenA): Sthe_3424.
4-Amino-5-aminomethyl-2-methylpyrimidine => 4-Amino-5-hydroxymethyl-2-methylpyrimidine. 4-Amino-5-aminomethyl-2-methylpyrimidine + H2O <=> 4-Amino-5-hydroxymethyl-2-methylpyrimidine + Ammonia (R09993, EC 3.5.99.2). Catalysed by thiaminase (transcriptional activator TenA): Sthe_3424.
D-Glyceraldehyde 3-phosphate + Pyruvate => 1-Deoxy-D-xylulose 5-phosphate. Pyruvate + D-Glyceraldehyde 3-phosphate <=> 1-Deoxy-D-xylulose 5-phosphate + CO2 (R05636, EC 2.2.1.7). Catalysed by 1-deoxy-D-xylulose-5-phosphate synthase: Sthe_1863.
[Enzyme]-cysteine + L-Cysteine => [Enzyme]-S-sulfanylcysteine. [Enzyme]-cysteine + L-Cysteine <=> [Enzyme]-S-sulfanylcysteine + L-Alanine (R07460, EC 2.8.1.7). Catalysed by cysteine desulfurase: Sthe_0396, Sthe_2643.

Compounds on the reference map, across all species
NAD+; Pyridoxal phosphate; Pyruvate; Glycine; Thiamin diphosphate; L-Tyrosine; L-Cysteine; D-Glyceraldehyde 3-phosphate; Thiamine; Thiamin monophosphate; 4-Amino-5-hydroxymethyl-2-methylpyrimidine; Thiamine acetic acid; Thiamin triphosphate; Aminoimidazole ribotide; 5-(2-Hydroxyethyl)-4-methylthiazole; 4-Methyl-5-(2-phosphooxyethyl)thiazole; 4-Amino-2-methyl-5-(phosphooxymethyl)pyrimidine; 4-Amino-5-hydroxymethyl-2-methylpyrimidine diphosphate; Thiamine aldehyde; 1-Deoxy-D-xylulose 5-phosphate; Iminoglycine; Sulfur-carrier protein; [Enzyme]-cysteine; [Enzyme]-S-sulfanylcysteine; Adenylyl-[sulfur-carrier protein]; Thiocarboxy-[sulfur-carrier protein]; N-Formyl-4-amino-5-aminomethyl-2-methylpyrimidine; 2-[(2R,5Z)-2-Carboxy-4-methylthiazol-5(2H)-ylidene]ethyl phosphate; 2-(2-Carboxy-4-methylthiazol-5-yl)ethyl phosphate; 4-Amino-5-aminomethyl-2-methylpyrimidine; ADP-5-ethyl-4-methylthiazole-2-carboxylate

Related pathways
Glycolysis / Gluconeogenesis; Purine metabolism; Glycine, serine and threonine metabolism; Cysteine and methionine metabolism; Phenylalanine, tyrosine and tryptophan biosynthesis; Vitamin B6 metabolism
